# Nitrotoluene degradation - Kordia antarctica
KEGG pathway kan00633
Organism: Kordia antarctica (Prokaryotes > Bacteria > Bacteroidota > Kordia)
The steps and any description are KEGG's general ones. This genome's genes are matched to them by orthology.
Class: Metabolism > Xenobiotics biodegradation and metabolism

[Reactions]
  Trinitrotoluene => 4-Hydroxylamino-2,6-dinitrotoluene. Trinitrotoluene + 2 NADPH + 2 H+ <=> 4-Hydroxylamino-2,6-dinitrotoluene + 2 NADP+ + H2O (R08014, EC 1.-.-.-). Catalysed by nitroreductase / dihydropteridine reductase: nfsB (IMCC3317_15860); N-ethylmaleimide reductase: nemA (IMCC3317_04490).
  Trinitrotoluene => 4-Hydroxylamino-2,6-dinitrotoluene. Trinitrotoluene + 2 NADH + 2 H+ <=> 4-Hydroxylamino-2,6-dinitrotoluene + 2 NAD+ + H2O (R08017, EC 1.-.-.-). Catalysed by nitroreductase / dihydropteridine reductase: nfsB; N-ethylmaleimide reductase: nemA.
  Trinitrotoluene => 2-Hydroxylamino-4,6-dinitrotoluene. Trinitrotoluene + 2 NADH + 2 H+ <=> 2-Hydroxylamino-4,6-dinitrotoluene + 2 NAD+ + H2O (R08042, EC 1.-.-.-). Catalysed by nitroreductase / dihydropteridine reductase: nfsB; N-ethylmaleimide reductase: nemA.
